Polyketide sugar unit biosynthesis in Gloeocapsa sp. PCC 7428
Subsystem of Path2Models BMID000000142533, a genome-scale metabolic model of Gloeocapsa sp. PCC 7428. It holds 4 reactions and 8 genes.
The model assigns no subsystems; reactions are grouped by the KEGG pathway of their KEGG reaction, so a group may be only a fragment of its pathway. Arrows are two-way because the pipeline did not curate directions.

1. dTDP-6-deoxy-L-talose:NADP+ 4-oxidoreductase, EC 1.1.1.133, 1.1.1.134
   H(+) + dTDP-4-dehydro-6-deoxy-L-mannose(2-) + NADPH <=> NADP(+) + dTDP-6-deoxy-beta-L-mannose  (intracellular)
   Genes: Glo7428_3002 or Glo7428_4162
   KEGG R02776, R02777

2. dTDP-4-dehydro-6-deoxy-D-glucose 3,5-epimerase, EC 5.1.3.13
   dTDP-4-dehydro-6-deoxy-L-mannose(2-) <=> dTDP-4-dehydro-6-deoxy-alpha-D-glucose  (intracellular)
   Genes: Glo7428_1332 or Glo7428_2880 or Glo7428_4163
   KEGG R06514

3. dTDPglucose 4,6-hydro-lyase, EC 4.2.1.46
   H2O + dTDP-4-dehydro-6-deoxy-alpha-D-glucose <=> dTDP-alpha-D-glucose  (intracellular)
   Genes: Glo7428_3378 or Glo7428_3993
   KEGG R06513

4. dTTP:alpha-D-glucose-1-phosphate thymidylyltransferase, EC 2.7.7.24, 2.7.7.33
   H(+) + diphosphate(3-) + dTDP-alpha-D-glucose <=> H(+) + dTTP(3-) + alpha-D-glucose 1-phosphate(2-)  (intracellular)
   Genes: Glo7428_4161
   KEGG R02328

Genes: Glo7428_3002, Glo7428_4162, Glo7428_1332, Glo7428_2880, Glo7428_4163, Glo7428_3378, Glo7428_3993, Glo7428_4161